Organism: Marinobacter lutaoensis. Proteins placed by automatic annotation (unreviewed entries).

Sub-pathway: AMP from IMP
Step 1 of 2: adenylosuccinate synthase (EC 6.3.4.4). Genes: purA (BTO32_00240, A0A1V2DX43)
  IMP + L-aspartate + GTP = N(6)-(1,2-dicarboxyethyl)-AMP + GDP + phosphate + 2 H(+) [RHEA:15753]
Step 2 of 2: adenylosuccinate lyase (EC 4.3.2.2). Genes: BTO32_02490 (A0A1V2DX57)
  (2S)-2-[5-amino-1-(5-phospho-beta-D-ribosyl)imidazole-4-carboxamido]succinate = 5-amino-1-(5-phospho-beta-D-ribosyl)imidazole-4-carboxamide + fumarate [RHEA:23920]
  N(6)-(1,2-dicarboxyethyl)-AMP = fumarate + AMP [RHEA:16853]

Pathway: AMP biosynthesis via de novo pathway (purine metabolism) in Marinobacter lutaoensis.
